A KEGG organism pathway
Organism: Gilliamella apicola (Prokaryotes > Bacteria > other Gammaproteobacteria > Gilliamella)
The steps and any description are KEGG's general ones. This genome's genes are matched to them by orthology.

[Reactions]
  D-Fructose 6-phosphate <=> D-Mannose 6-phosphate. D-Mannose 6-phosphate <=> D-Fructose 6-phosphate (R00772, EC 5.3.1.8). Catalysed by mannose-6-phosphate isomerase: GAPWK_0961.
  D-Fructose => D-Fructose 6-phosphate. ATP + D-Fructose <=> ADP + D-Fructose 6-phosphate (R00760, EC 2.7.1.4). Catalysed by fructokinase: GAPWK_1432, GAPWK_2715, GAPWK_2790.
  D-Fructose 6-phosphate => D-Fructose 1,6-bisphosphate. ATP + D-Fructose 6-phosphate <=> ADP + D-Fructose 1,6-bisphosphate (R00756, EC 2.7.1.11). Catalysed by 6-phosphofructokinase 1: GAPWK_0274.
  D-Fructose 1,6-bisphosphate <=> D-Glyceraldehyde 3-phosphate. D-Fructose 1,6-bisphosphate <=> Glycerone phosphate + D-Glyceraldehyde 3-phosphate (R01068, EC 4.1.2.13). Catalysed by fructose-bisphosphate aldolase, class II: GAPWK_1998, GAPWK_2450.
  D-Glyceraldehyde 3-phosphate <=> Glycerone phosphate (R01015, EC 5.3.1.1). Catalysed by triosephosphate isomerase (TIM): GAPWK_1816.
  D-Fructose 1-phosphate <=> Glycerone phosphate + D-Glyceraldehyde (R02568, EC 4.1.2.13). Catalysed by fructose-bisphosphate aldolase, class II: GAPWK_1998, GAPWK_2450.
  D-Fructose 1-phosphate => D-Fructose 1,6-bisphosphate. ATP + D-Fructose 1-phosphate <=> ADP + D-Fructose 1,6-bisphosphate (R13203, EC 2.7.1.56). Catalysed by 1-phosphofructokinase: GAPWK_0438.
  D-Fructose => D-Fructose 1-phosphate. Protein N(pi)-phospho-L-histidine + D-Fructose <=> Protein histidine + D-Fructose 1-phosphate (R03232, EC 2.7.1.202). Catalysed by fructose PTS system EIIA component: GAPWK_1588, GAPWK_2719; fructose PTS system EIIB component: GAPWK_2718; fructose PTS system EIIBC or EIIC component: GAPWK_0439, GAPWK_0477, GAPWK_1587, GAPWK_2717.
  D-Mannose => D-Mannose 6-phosphate. Protein N(pi)-phospho-L-histidine + D-Mannose <=> Protein histidine + D-Mannose 6-phosphate (R02630, EC 2.7.1.191). Catalysed by mannose PTS system EIIA component: GAPWK_0957, GAPWK_1302, GAPWK_2742; mannose PTS system EIIAB component: GAPWK_0420; mannose PTS system EIIC component: GAPWK_0419, GAPWK_0955, GAPWK_1300; mannose PTS system EIID component: GAPWK_0418, GAPWK_1299.
  L-Rhamnose <=> L-Rhamnulose (R02437, EC 5.3.1.14). Catalysed by L-rhamnose isomerase: GAPWK_0808.
  L-Rhamnulose => L-Rhamnulose 1-phosphate. ATP + L-Rhamnulose <=> ADP + L-Rhamnulose 1-phosphate (R03014, EC 2.7.1.5). Catalysed by rhamnulokinase: GAPWK_0807.
  L-Rhamnulose 1-phosphate => (S)-Lactaldehyde + Glycerone phosphate. L-Rhamnulose 1-phosphate <=> Glycerone phosphate + (S)-Lactaldehyde (R02263, EC 4.1.2.19). Catalysed by rhamnulose-1-phosphate aldolase: GAPWK_2662.
  D-Sorbitol <=> D-Fructose. D-Sorbitol + NAD+ <=> D-Fructose + NADH + H+ (R00875, EC 1.1.1.14). Catalysed by L-iditol 2-dehydrogenase: GAPWK_0519.
  alpha-D-Glucose <=> D-Fructose (R00878, EC 5.3.1.5). Catalysed by xylose isomerase: GAPWK_2562.
  D-Sorbitol => Sorbitol 6-phosphate. Protein N(pi)-phospho-L-histidine + D-Sorbitol <=> Protein histidine + Sorbitol 6-phosphate (R05820, EC 2.7.1.198). Catalysed by glucitol/sorbitol PTS system EIIA component: GAPWK_0314, GAPWK_1665; glucitol/sorbitol PTS system EIIB component: GAPWK_0313, GAPWK_1666; glucitol/sorbitol PTS system EIIC component: GAPWK_0312, GAPWK_1667.
  Sorbitol 6-phosphate <=> Sorbose 1-phosphate. Sorbitol 6-phosphate + NADP+ <=> Sorbose 1-phosphate + NADPH + H+ (R03234, EC 1.1.1.-). Catalysed by L-sorbose 1-phosphate reductase: GAPWK_0304.
  Sorbitol 6-phosphate <=> D-Fructose 6-phosphate. Sorbitol 6-phosphate + NAD+ <=> D-Fructose 6-phosphate + NADH + H+ (R07133, EC 1.1.1.140). Catalysed by sorbitol-6-phosphate 2-dehydrogenase: GAPWK_0315.
  D-Allose 6-phosphate <=> D-Allulose 6-phosphate (R09030, EC 5.3.1.6). Catalysed by ribose 5-phosphate isomerase B: GAPWK_2230.
  D-Allulose 6-phosphate <=> D-Fructose 6-phosphate (R09031, EC 5.1.3.-). Catalysed by D-allulose-6-phosphate 3-epimerase: GAPWK_0291.
  L-Sorbose => Sorbose 1-phosphate. Protein N(pi)-phospho-L-histidine + L-Sorbose <=> Protein histidine + Sorbose 1-phosphate (R04076, EC 2.7.1.206). Catalysed by sorbose PTS system EIIA component: GAPWK_0308; sorbose PTS system EIIB component: GAPWK_0307; sorbose PTS system EIIC component: GAPWK_0306; sorbose PTS system EIID component: GAPWK_0305.
  D-Mannitol 1-phosphate <=> D-Fructose 6-phosphate. D-Mannitol 1-phosphate + NAD+ <=> D-Fructose 6-phosphate + NADH + H+ (R00758, EC 1.1.1.17). Catalysed by mannitol-1-phosphate 5-dehydrogenase: GAPWK_0592.
  D-Mannitol 1-phosphate <=> Mannitol. D-Mannitol 1-phosphate + H2O <=> Mannitol + Orthophosphate (R02167, EC 3.1.3.22). Catalysed by mannitol-1-/sugar-/sorbitol-6-phosphatase: GAPWK_0187.
  Mannitol => D-Mannitol 1-phosphate. Protein N(pi)-phospho-L-histidine + Mannitol <=> Protein histidine + D-Mannitol 1-phosphate (R02704, EC 2.7.1.197). Catalysed by mannitol PTS system EIICBA or EIICB component: GAPWK_0593.

[Compounds on the reference map, across all species]
D-Fructose 6-phosphate; D-Fructose; GDP-mannose; Glycerone phosphate; D-Glyceraldehyde 3-phosphate; D-Mannose; (S)-Lactate; L-Sorbose; alpha-D-Glucose; D-Mannose 6-phosphate; GDP-L-fucose; D-Fructose 1,6-bisphosphate; Mannitol; (S)-Lactaldehyde; Mannan; L-Rhamnose; D-Glyceraldehyde; D-Mannose 1-phosphate; D-Mannitol 1-phosphate; beta-D-Fructose 2,6-bisphosphate; D-Sorbitol; L-Rhamnulose; GDP-D-mannuronate; L-Fucose; D-Fructose 1-phosphate; Sorbitol 6-phosphate; L-Fuculose 1-phosphate; L-Rhamnulose 1-phosphate; GDP-4-dehydro-6-deoxy-D-mannose; Fructan; D-Allose; L-Fuconate; L-Fuculose; (Alginate)n; L-Rhamnonate; L-Rhamnofuranose; 1,4-beta-D-Mannan; Sorbose 1-phosphate; D-Allose 6-phosphate; GDP-6-deoxy-D-talose; L-Fucose 1-phosphate; L-Rhamnono-1,4-lactone; GDP-6-deoxy-D-mannose; beta-D-Fructose 2-phosphate; 2-Dehydro-3-deoxy-L-fuconate; 2-Dehydro-3-deoxy-L-rhamnonate; (beta-D-Mannuronate)n; Oligouronide with 4-deoxy-alpha-L-erythro-hex-4-enopyranuronosyl group; ADP-mannose; 2-(alpha-D-Mannosyl)-3-phosphoglycerate; 2-O-(alpha-D-Mannosyl)-D-glycerate; L-Fucono-1,5-lactone; D-Allulose 6-phosphate; 2,4-Diketo-3-deoxy-L-fuconate; beta-L-Fucopyranose

The pathway described above: Fructose and mannose metabolism - Gilliamella apicola
KEGG pathway gap00051
Class: Metabolism > Carbohydrate metabolism

[Related pathways]
  Glycolysis / Gluconeogenesis; Galactose metabolism; Ascorbate and aldarate metabolism; Amino sugar and nucleotide sugar metabolism; Pyruvate metabolism
